# Amino acid metabolism > degradation > branched-chain amino acid > leucine

Organism: Vaccinium macrocarpon
Source: MapMan bin assignment (PLAZA 5.0)

Amino acid metabolism > degradation > branched-chain amino acid > leucine > methylcrotonoyl-CoA carboxylase heterodimer (1):
vmacro19505

Identifier: 4.2.7.5
Parent bin: Amino acid metabolism > degradation > branched-chain amino acid
Child terms with annotated genes: Amino acid metabolism > degradation > branched-chain amino acid > leucine > methylcrotonoyl-CoA carboxylase heterodimer (1)
